# Protein biosynthesis > organelle machinery > plastidial ribosome > plastidial ribosome-associated proteins > ribosome biogenesis factor (PAC)

Organism: Vanilla planifolia
Source: MapMan bin assignment (PLAZA 5.0)

Genes assigned to this bin (1):
- HPP92_025128

Identifier: 17.7.2.3.2
Parent bin: Protein biosynthesis > organelle machinery > plastidial ribosome > plastidial ribosome-associated proteins
